Pathway: Cyanoamino acid metabolism - Streptomyces violaceoruber
KEGG pathway svu00460
Organism: Streptomyces violaceoruber (Prokaryotes > Bacteria > Actinomycetota > Streptomyces)
Projected from a reference pathway through KEGG orthologs, so not all of it need apply to this organism.
Class: Metabolism > Metabolism of other amino acids

## Reactions
* 3-Cyano-L-alanine => gamma-Glutamyl-beta-cyanoalanine. 3-Cyano-L-alanine + L-Glutamate <=> gamma-Glutamyl-beta-cyanoalanine + H2O (R03970, EC 2.3.2.2). Catalysed by gamma-glutamyltranspeptidase / glutathione hydrolase: B1H20_29785.
* 3-Aminopropiononitrile => gamma-Glutamyl-beta-aminopropiononitrile. 3-Aminopropiononitrile + L-Glutamate <=> gamma-Glutamyl-beta-aminopropiononitrile + H2O (R03971, EC 2.3.2.2). Catalysed by gamma-glutamyltranspeptidase / glutathione hydrolase: B1H20_29785.
* Dhurrin => (S)-4-Hydroxymandelonitrile. Dhurrin + H2O <=> (S)-4-Hydroxymandelonitrile + beta-D-Glucose (R10035, EC 3.2.1.21). Catalysed by beta-glucosidase: B1H20_20285, B1H20_26135; beta-glucosidase: B1H20_11100, B1H20_14620, B1H20_28860.
* Glycine <=> L-Serine. 5,10-Methylenetetrahydrofolate + Glycine + H2O <=> Tetrahydrofolate + L-Serine (R00945, EC 2.1.2.1). Catalysed by glycine hydroxymethyltransferase: glyA (B1H20_25030), B1H20_25185, B1H20_25820.
* Prunasin => Mandelonitrile. Prunasin + H2O <=> Mandelonitrile + D-Glucose (R02558, EC 3.2.1.21). Catalysed by beta-glucosidase: B1H20_20285, B1H20_26135; beta-glucosidase: B1H20_11100, B1H20_14620, B1H20_28860.
* Amygdalin => Prunasin. Prunasin + D-Glucose <=> Amygdalin + H2O (R02985, EC 3.2.1.21). Catalysed by beta-glucosidase: B1H20_20285, B1H20_26135; beta-glucosidase: B1H20_11100, B1H20_14620, B1H20_28860.
* Lotaustralin => (2R)-2-Hydroxy-2-methylbutanenitrile. Lotaustralin + H2O <=> (2R)-2-Hydroxy-2-methylbutanenitrile + beta-D-Glucose (R10039, EC 3.2.1.21). Catalysed by beta-glucosidase: B1H20_20285, B1H20_26135; beta-glucosidase: B1H20_11100, B1H20_14620, B1H20_28860.
* Linamarin => Acetone cyanohydrin. Linamarin + H2O <=> Acetone cyanohydrin + beta-D-Glucose (R10040, EC 3.2.1.21). Catalysed by beta-glucosidase: B1H20_20285, B1H20_26135; beta-glucosidase: B1H20_11100, B1H20_14620, B1H20_28860.
